Glutathione metabolism - Kaistella carnis
KEGG pathway ccas00480
Organism: Kaistella carnis (Prokaryotes > Bacteria > Bacteroidota > Kaistella)
Genes are placed on KEGG's reference pathway by orthology. The organism may not use every step.
Class: Metabolism > Metabolism of other amino acids

Reactions
* L-Glutamate => gamma-L-Glutamyl-L-cysteine. ATP + L-Glutamate + L-Cysteine <=> ADP + Orthophosphate + gamma-L-Glutamyl-L-cysteine (R00894, EC 6.3.2.2). Catalysed by glutamate---cysteine ligase / carboxylate-amine ligase: EIB73_02790.
* Glutathione => Glutathione disulfide. Hydrogen peroxide + 2 Glutathione <=> Glutathione disulfide + 2 H2O (R00274, EC 1.11.1.9). Catalysed by glutathione peroxidase: EIB73_02270.
* Glutathione => Cys-Gly + L-Glutamate. Glutathione + H2O <=> Cys-Gly + L-Glutamate (R00494, EC 3.4.19.13). Catalysed by gamma-glutamyltranspeptidase / glutathione hydrolase: ggt (EIB73_01765).
* Cys-Gly => Glycine + L-Cysteine. Cys-Gly + H2O <=> L-Cysteine + Glycine (R00899, EC 3.4.11.1, 3.4.11.2, 3.4.13.-). Catalysed by leucyl aminopeptidase: EIB73_02770; aminopeptidase N: EIB73_06685; dipeptidase D: EIB73_01585.
* Glutathione + L-Amino acid => (5-L-Glutamyl)-L-amino acid + Cys-Gly. Glutathione + L-Amino acid <=> Cys-Gly + (5-L-Glutamyl)-L-amino acid (R01262, EC 2.3.2.2). Catalysed by gamma-glutamyltranspeptidase / glutathione hydrolase: ggt.
* R-S-Glutathione => R-S-Cysteinylglycine + L-Glutamate. R-S-Glutathione + H2O <=> R-S-Cysteinylglycine + L-Glutamate (R03916, EC 2.3.2.2). Catalysed by gamma-glutamyltranspeptidase / glutathione hydrolase: ggt.
* R-S-Cysteinylglycine => S-Substituted L-cysteine + Glycine. R-S-Cysteinylglycine + H2O <=> S-Substituted L-cysteine + Glycine (R04951, EC 3.4.11.1, 3.4.11.2, 3.4.13.-). Catalysed by leucyl aminopeptidase: EIB73_02770; aminopeptidase N: EIB73_06685; dipeptidase D: EIB73_01585.
* NADP+ => NADPH. Isocitrate + NADP+ <=> 2-Oxoglutarate + CO2 + NADPH + H+ (R00267, EC 1.1.1.42). Catalysed by isocitrate dehydrogenase: EIB73_03625.
* NADP+ => NADPH. 6-Phospho-D-gluconate + NADP+ <=> D-Ribulose 5-phosphate + CO2 + NADPH + H+ (R01528, EC 1.1.1.44). Catalysed by 6-phosphogluconate dehydrogenase: gndA (EIB73_03080).
* NADP+ => NADPH. beta-D-Glucose 6-phosphate + NADP+ <=> D-Glucono-1,5-lactone 6-phosphate + NADPH + H+ (R02736, EC 1.1.1.363, 1.1.1.49). Catalysed by glucose-6-phosphate 1-dehydrogenase: zwf (EIB73_03075).
